A KEGG organism pathway
Organism: Schaalia odontolytica (Prokaryotes > Bacteria > Actinomycetota > Schaalia)
The steps and any description are KEGG's general ones. This genome's genes are matched to them by orthology.

[Genes]
  FBF35_06340: Rne/Rng family ribonuclease [K08300; EC 3.1.26.12]
  FBF35_08140: phosphopyruvate hydratase [K01689; EC 4.2.1.11]
  FBF35_06780: polyribonucleotide nucleotidyltransferase [K00962; EC 2.7.7.8]
  FBF35_05745: DEAD/DEAH box helicase [K05592; EC 5.6.2.7]
  FBF35_04100: transcription termination factor Rho [K03628]
  FBF35_06730: ribonuclease J [K12574; EC 3.1.-.-]
  FBF35_08280: 6-phosphofructokinase [K00850; EC 2.7.1.11]
  dnaK (FBF35_09240): molecular chaperone DnaK [K04043]
  FBF35_05355: Hsp70 family protein [K04043]
  groL (FBF35_09070): chaperonin GroEL [K04077; EC 5.6.1.7]
  FBF35_00105: CCA tRNA nucleotidyltransferase [K00970; EC 2.7.7.19]

This pathway is RNA degradation - Schaalia odontolytica.
KEGG pathway soo03018
Class: Genetic Information Processing > Folding, sorting and degradation
